Sulfur metabolism - Brachybacterium vulturis
KEGG pathway brz00920
Organism: Brachybacterium vulturis (Prokaryotes > Bacteria > Actinomycetota > Brachybacterium)
Projected from a reference pathway through KEGG orthologs, so not all of it need apply to this organism.
Only part of this genome's gene assignments is listed here.
Class: Metabolism > Energy metabolism

Cysteine biosynthesis, serine => cysteine (module M00021, complete in this genome)
(1) L-Serine => O-Acetyl-L-serine. L-Serine + Acetyl-CoA <=> O-Acetyl-L-serine + CoA (R00586, EC 2.3.1.30). Catalysed by serine O-acetyltransferase: cysE (CFK38_13365).
(2) O-Acetyl-L-serine + Hydrogen sulfide => L-Cysteine. O-Acetyl-L-serine + Hydrogen sulfide <=> L-Cysteine + Acetate (R00897, EC 2.5.1.47). Catalysed by cysteine synthase: CFK38_03720, cysK (CFK38_13370).

Further reactions
* Thiosulfate => Sulfite. Thiosulfate + Cyanide ion <=> Sulfite + Thiocyanate (R01931, EC 2.8.1.1). Catalysed by thiosulfate/3-mercaptopyruvate sulfurtransferase: CFK38_00920, CFK38_16210.
* L-Homoserine => O-Succinyl-L-homoserine. Succinyl-CoA + L-Homoserine <=> CoA + O-Succinyl-L-homoserine (R01777, EC 2.3.1.46). Catalysed by homoserine O-acetyltransferase/O-succinyltransferase: CFK38_12405.
* Alkanesulfonate => Sulfite. Alkanesulfonate + Reduced FMN + Oxygen <=> Aldehyde + FMN + Sulfite + H2O (R07210, EC 1.14.14.5). Catalysed by FMN reductase: CFK38_04070.
* Methanesulfonic acid => Sulfite. Methanesulfonic acid + Reduced FMN + Oxygen <=> FMN + Sulfite + H2O + Formaldehyde (R10206, EC 1.14.14.34, 1.14.14.5). Catalysed by FMN reductase: CFK38_04070.

Other genes on the map
* CFK38_16620: ATP-binding protein [K15555; EC 7.6.2.14]

Modules complete in this genome
* Cysteine biosynthesis, serine => cysteine (M00021)
